Secondary metabolism > terpenoids > methylerythritol phosphate pathway > 4-diphosphocytidyl-2-C-methyl-D-erythritol kinase
Ostreococcus lucimarinus, MapMan bin assignment (Mercator4 X4, Ensembl Plants 39)

Identifier: 9.1.2.5
Parent bin: Secondary metabolism > terpenoids > methylerythritol phosphate pathway

Genes assigned to this bin (1):
- CMK (4-diphosphocytidyl-2-C-methyl-D-erythritol kinase, putative chloroplast precursor (CMK) (4-(cytidine-5'-diphospho)-2-C-methyl-D-erythritol kinase) (CDPMEK) (ISPE))
